Oxidative phosphorylation in Labedaea rhizosphaerae

Class: Energy metabolism. Proteins placed by automatic annotation (unreviewed entries).

Member: cytochrome-c oxidase (EC 7.1.1.9). Genes: EV186_104547 (A0A4R6S982), EV186_102749 (A0A4R6SGY2)
  4 Fe(II)-[cytochrome c] + O2 + 8 H(+)(in) = 4 Fe(III)-[cytochrome c] + 2 H2O + 4 H(+)(out) [RHEA:11436]
